# Dilated cardiomyopathy - Mirounga angustirostris (Northern elephant seal)
KEGG pathway mano05414
Organism: Mirounga angustirostris (Northern elephant seal) (Eukaryotes > Animals > Mammals > Carnivora)
Genes are placed on KEGG's reference pathway by orthology. The organism may not use every step.
Only part of this genome's gene assignments is listed here.
Class: Human Diseases > Cardiovascular disease

[Interactions and regulation (reference wiring, genes placed by orthology)]
* The complex of ITGA1 group (ITGA1, ITGA2, ITGA2B, ITGA3, ITGA4, ITGA5, ITGA6, ITGA7, ITGA8, ITGA9, ITGA10, ITGA11, ITGAV) + ITGB1 group (ITGB1, ITGB3, ITGB4, ITGB5, ITGB6, ITGB7, ITGB8) binds ACTB/ACTG1.
* SSPN binds the complex of SGCD + SGCG + SGCE.
* CAV3 binds NOS1.
* NOS1 binds the complex of SNTA1 + DTNA.
* ADCY1 group (ADCY1, ADCY2, ADCY3, ADCY4, ADCY5, ADCY6, ADCY7, ADCY8, ADCY9) activates 3',5'-Cyclic AMP.
* 3',5'-Cyclic AMP activates PRKACA/PRKACB.
* PRKACA/PRKACB activates CACNA1C group (CACNA1C, CACNA1D, CACNA1F, CACNA1S, CACNA2D1, CACNA2D3, CACNG3, CACNG5, CACNG7) and RYR2 by phosphorylation.
* PRKACA/PRKACB inhibits PLN by phosphorylation.
* PLN inhibits ATP2A1/ATP2A2/ATP2A3.
* TNNT2 binds TPM1 group (TPM1, TPM3, TPM4, 123852604 [TPM3]).
* ACTC1 binds TPM1 group and MYH6/123862148 [MYH6_7].
* MYH6/123862148 [MYH6_7] binds MYL3 and MYL2.
* MYBPC3 binds MYH6/123862148 [MYH6_7].

[Genes]
* TNF (123836918): tumor necrosis factor superfamily, member 2 [K03156]
* ADRB1 (123846869): adrenergic receptor beta-1 [K04141]
* PRKACA (123834019): protein kinase A [K04345; EC 2.7.11.11]
* PRKACB (123859456): protein kinase A [K04345; EC 2.7.11.11]
* CACNA1C (123844091): voltage-dependent calcium channel L type alpha-1C [K04850]
* CACNA1D (123833708): voltage-dependent calcium channel L type alpha-1D [K04851]
* CACNA1F (123855595): voltage-dependent calcium channel L type alpha-1F [K04853]
* CACNA1S (123846042): voltage-dependent calcium channel L type alpha-1S [K04857]
* CACNA2D1 (123835821): voltage-dependent calcium channel alpha-2/delta-1 [K04858]
* CACNA2D3 (123863011): voltage-dependent calcium channel alpha-2/delta-3 [K04860]
* CACNG3 (123842567): voltage-dependent calcium channel gamma-3 [K04868]
* CACNG5 (123853438): voltage-dependent calcium channel gamma-5 [K04870]
* CACNG7 (123856122): voltage-dependent calcium channel gamma-7 [K04872]
* RYR2 (123847038): ryanodine receptor 2 [K04962]
* IGF1 (123843366): insulin-like growth factor 1 [K05459]
* LAMA2 (123836598): laminin, alpha 1/2 [K05637]
* LAMA1 (123853274): laminin, alpha 1/2 [K05637]
* ACTB (123844897): actin beta/gamma 1 [K05692]
* ACTG1 (123853674): actin beta/gamma 1 [K05692]
* ITGB1 (123844125): integrin beta 1 [K05719]
* SLC8A1 (123851014): solute carrier family 8 (sodium/calcium exchanger) [K05849]
* SLC8A2 (123855812): solute carrier family 8 (sodium/calcium exchanger) [K05849]
* SLC8A3 (123861738): solute carrier family 8 (sodium/calcium exchanger) [K05849]
* PLN (123836400): phospholamban [K05852]
* ATP2A1 (123844585): P-type Ca2+ transporter type 2A [K05853; EC 7.2.2.10]
* ATP2A2 (123853094): P-type Ca2+ transporter type 2A [K05853; EC 7.2.2.10]
* ATP2A3 (123854431): P-type Ca2+ transporter type 2A [K05853; EC 7.2.2.10]
* ITGA2B (123853925): integrin alpha 2B [K06476]
* ITGA1 (123835579): integrin alpha 1 [K06480]
* ITGA2 (123863698): integrin alpha 2 [K06481]
* ITGA3 (123854111): integrin alpha 3 [K06482]
* ITGA4 (123839055): integrin alpha 4 [K06483]
* ITGA5 (123843675): integrin alpha 5 [K06484]
* ITGA6 (123839295): integrin alpha 6 [K06485]
* ITGAV (123839040): integrin alpha V [K06487]
* ITGB3 (123853895): integrin beta 3 [K06493]
* ITGB4 (123853760): integrin beta 4 [K06525]
* ITGA7 (123843664): integrin alpha 7 [K06583]
* ITGA8 (123840473): integrin alpha 8 [K06584]
* ITGA9 (123863953): integrin alpha 9 [K06585]
* ITGA10 (123859179): integrin alpha 10 [K06586]
* ITGA11 (123862071): integrin alpha 11 [K06587]
* ITGB5 (123863462): integrin beta 5 [K06588]
* ITGB6 (123839368): integrin beta 6 [K06589]
* ITGB7 (123843715): integrin beta 7 [K06590]
* ITGB8 (123835500): integrin beta 8 [K06591]
* DES (123838832): desmin [K07610]
* ADCY1 (123835862): adenylate cyclase 1 [K08041; EC 4.6.1.1]
* ADCY2 (123834570): adenylate cyclase 2 [K08042; EC 4.6.1.1]
* ADCY3 (123850878): adenylate cyclase 3 [K08043; EC 4.6.1.1]
* ADCY4 (123861481): adenylate cyclase 4 [K08044; EC 4.6.1.1]
* ADCY5 (123863452): adenylate cyclase 5 [K08045; EC 4.6.1.1]
* ADCY6 (123843792): adenylate cyclase 6 [K08046; EC 4.6.1.1]
* ADCY7 (123840337): adenylate cyclase 7 [K08047; EC 4.6.1.1]
* ADCY8 (123860478): adenylate cyclase 8 [K08048; EC 4.6.1.1]
* ADCY9 (123840677): adenylate cyclase 9 [K08049; EC 4.6.1.1]
* TPM3 (123845730): tropomyosin 3 [K09290]
* 123852604: tropomyosin 3 [K09290]
* MYL2 (123853082): myosin regulatory light chain 2 [K10351]
* TPM1 (123861127): tropomyosin 1 [K10373]
* TPM4 (123833979): tropomyosin 4 [K10375]
* TNNT2 (123846038): troponin T, cardiac muscle [K12045]
* ACTC1 (123861367): actin, alpha cardiac muscle [K12314]
* SGCD (123862772): delta-sarcoglycan [K12563]
* SGCG (123839181): gamma-sarcoglycan [K12564]
* MYBPC3 (123857988): myosin-binding protein C, cardiac-type [K12568]
* EMD (135361976): emerin [K12569]
* MYL3 (123833866): myosin light chain 3 [K12749]
* CAV3 (123833599): caveolin 3 [K12959]
* NOS1 (123853031): nitric-oxide synthase, brain [K13240; EC 1.14.13.39]
* TGFB1 (123855690): transforming growth factor beta-1 [K13375]
* TGFB2 (123845938): transforming growth factor beta-2 [K13376]
* TGFB3 (123861808): transforming growth factor beta-3 [K13377]
* MYH6 (123841118): myosin heavy chain 6/7 [K17751]
* 123862148: myosin heavy chain 6/7 [K17751]
* SSPN (123843892): sarcospan [K22194]
* SNTA1 (123851683): alpha-syntrophin [K24063]
* DTNA (123852662): dystrobrevin alpha [K26998]
* SGCE (123835556): epsilon-sarcoglycan [K27061]
